Organism: Actinomadura logoneensis. Proteins placed by automatic annotation (unreviewed entries).

Member: phenylacetate--CoA ligase (EC 6.2.1.30). Genes: DZF91_20625 (A0A372JKD2)
  2-phenylacetate + ATP + CoA = phenylacetyl-CoA + AMP + diphosphate [RHEA:20956]

Pathway: phenylacetate degradation (aromatic compound metabolism) in Actinomadura logoneensis.
